Calvin cycle in Pseudoponticoccus marisrubri

Class: Carbohydrate biosynthesis. Proteins placed by automatic annotation (unreviewed entries).

Other members. Genes: AVJ23_21645 (A0A0W7WDP8)
